Organism: Oceanibaculum pacificum. Proteins placed by automatic annotation (unreviewed entries).

Member: apolipoprotein N-acyltransferase (EC 2.3.1.269). Genes: lnt (AUP43_12345, A0A154VSC2)
  N-terminal S-1,2-diacyl-sn-glyceryl-L-cysteinyl-[lipoprotein] + a glycerophospholipid = N-acyl-S-1,2-diacyl-sn-glyceryl-L-cysteinyl-[lipoprotein] + a 2-acyl-sn-glycero-3-phospholipid + H(+) [RHEA:48228]

Pathway: lipoprotein biosynthesis (N-acyl transfer) (protein modification) in Oceanibaculum pacificum.
